MapMan bin: RNA biosynthesis > RNA polymerase II-dependent transcription > transcription initiation > TATA box-binding protein (TBP) regulation > NC2 regulator heterodimer > component beta
Species: Carica papaya
Database: MapMan bin assignment (PLAZA 5.0)
Identifier: 15.3.3.6.1.2
Parent bin: RNA biosynthesis > RNA polymerase II-dependent transcription > transcription initiation > TATA box-binding protein (TBP) regulation > NC2 regulator heterodimer

Genes assigned to this bin (1):
- Cpa.g.sc13.75
